Ethanolamine degradation in Clostridium perfringens ATCC 13124

Class: Amine and polyamine degradation. Proteins placed by automatic annotation (unreviewed entries).

Member: ethanolamine ammonia-lyase (EC 4.3.1.7). Genes: eutB (CPF_0891, A0A0H2YV94)
  ethanolamine = acetaldehyde + NH4(+) [RHEA:15313]
